Organism: Arabidopsis thaliana
Source: MapMan bin assignment (Mercator4 X4, Ensembl Plants 39)

Genes assigned to this bin (2):
- ATWHY2 (WHIRLY 2)
- WHY1 (ssDNA-binding transcriptional regulator)

MapMan bin: RNA processing > organelle machineries > RNA splicing > plastidial RNA splicing > Whirly-type splicing factor
Identifier: 16.10.1.1.6
Parent bin: RNA processing > organelle machineries > RNA splicing > plastidial RNA splicing
